A KEGG organism pathway
Organism: Candidatus Moranella endobia PCIT (Prokaryotes > Bacteria > Enterobacteria > Moranella)
Genes are placed on KEGG's reference pathway by orthology. The organism may not use every step.
Only part of this genome's gene assignments is listed here.

Genes
- MEPCIT_196: dihydrolipoyl dehydrogenase [K00382; EC 1.8.1.4]

This pathway is One carbon pool by folate - Candidatus Moranella endobia PCIT.
KEGG pathway men00670
Class: Metabolism > Metabolism of cofactors and vitamins
